Organism: Miscanthus sinensis
Source: MapMan bin assignment (PLAZA 5.0)

Fatty acyl omega-hydroxylase (2):
Misin06G331600, Misin08G233000

Fatty acyl in-chain hydroxylase (2):
Misin11G069700, Misin12G068100

Very-long-chain fatty acyl omega-hydroxylase (1):
Misin02G187700

Omega-hydroxy fatty acyl dehydrogenase (3):
Misin03G151300, Misin04G169100, Misin13G099200

Monoacylglyceryl ester monomer biosynthesis (4):
Misin06G331500 Misin05G333500 Misin16G162300 Misin17G164800

Acyl-reduction pathway (17):
Misin13G149000 Misin15G095800 Misin06G214100 Misin09G050400 Misin07G270800 Misin16G234000 Misin13G148400 Misin07G269900 Misin13G149300 Misin04G127100 Misin17G234800 Misin12G040100 Misin11G031900 Misin02G354300 Misin04G037400 Misin06G276200 Misin07G270000

Alkane-forming pathway (26):
MisinT178600, Misin11G139700, Misin04G072900, MisinT139600, Misin17G015400, Misin08G062100, Misin07G410000, Misin06G384600, Misin07G061500, Misin04G184100, Misin17G179600, Misin01G205000, Misin01G175800, Misin03G171800, Misin06G300800, Misin19G196400, Misin14G074100, MisinT330800, Misin06G078100, Misin05G309200, Misin02G192000, Misin08G204300, Misin16G010500, Misin08G222300, Misin01G060200,
Misin07G539800

MapMan bin: Cell wall organisation > cutin and suberin > cuticular lipid formation
Identifier: 21.9.1
Parent bin: Cell wall organisation > cutin and suberin
Child terms with annotated genes: Cell wall organisation > cutin and suberin > cuticular lipid formation > fatty acyl omega-hydroxylase (CYP86A) (2); Cell wall organisation > cutin and suberin > cuticular lipid formation > fatty acyl in-chain hydroxylase (2); Cell wall organisation > cutin and suberin > cuticular lipid formation > very-long-chain fatty acyl omega-hydroxylase (CYP86B) (1); Cell wall organisation > cutin and suberin > cuticular lipid formation > omega-hydroxy fatty acyl dehydrogenase (3); Cell wall organisation > cutin and suberin > cuticular lipid formation > monoacylglyceryl ester monomer biosynthesis (4); Cell wall organisation > cutin and suberin > cuticular lipid formation > acyl-reduction pathway (17); Cell wall organisation > cutin and suberin > cuticular lipid formation > alkane-forming pathway (26)
